Gut microbiome atlas model msp_0739c: Reactions with no subsystem (part 3 of 3)
Organism: Prevotella timonensis (metagenomic species pangenome msp_0739c)
443 reactions.

- NADPH + H+ + trans-3-cis-7-myristoleoyl-[acyl-carrier protein] => NADP + Tetradecenoyl-ACP in the cytosol. enoyl-[acyl-carrier-protein] reductase (NADPH) (n-C14:1) (EC 1.3.1.10), no gene assigned.
- NADH + H+ + trans-3-cis-9-palmitoleoyl-[acyl-carrier protein] => NAD + Hexadecenoyl-ACP in the cytosol. enoyl-[acyl-carrier-protein] reductase (NADH) (n-C16:1) (EC 1.3.1.9), no gene assigned.
- Hexadecenoyl-ACP + 1-hexadec-9-enoyl-sn-glycerol 3-phosphate => ACP + 1,2-dihexadec-9-enoyl-sn-glycerol 3-phosphate in the cytosol. 1-hexadec-7-enoyl-sn-glycerol 3-phosphate O-acyltransferase (n-C16:1) (EC 2.3.1.51), no gene assigned.
- H2O + Hexadecenoyl-ACP => H+ + ACP + hexadecenoate in the cytosol. fatty-acyl-ACP hydrolase (EC 3.1.2.14), no gene assigned.
- ATP + CoA + H+ + hexadecenoate => PPi + AMP + Hexadecenoyl-CoA in the cytosol. fatty-acid-CoA ligase (hexadecenoate transport via vectoral Co-A coupling) (EC 6.2.1.3), no gene assigned.
- NADPH + H+ + trans-3-cis-9-palmitoleoyl-[acyl-carrier protein] => NADP + Hexadecenoyl-ACP in the cytosol. enoyl-[acyl-carrier-protein] reductase (NADPH) (n-C16:1) (EC 1.3.1.10), no gene assigned.
- NADH + H+ + trans-octadec-2-enoyl-[acyl-carrier protein] => NAD + Octadecanoyl-ACP in the cytosol. enoyl-[acyl-carrier-protein] reductase (NADH) (n-C18:0) (EC 1.3.1.9), no gene assigned.
- Octadecanoyl-ACP + 1-octadecanoyl-sn-glycerol 3-phosphate => ACP + 1,2-dioctadecanoyl-sn-glycerol 3-phosphate in the cytosol. 1-octadecanoyl-sn-glycerol 3-phosphate O-acyltransferase (n-C18:0) (EC 2.3.1.51), no gene assigned.
- NADPH + H+ + trans-octadec-2-enoyl-[acyl-carrier protein] => NADP + Octadecanoyl-ACP in the cytosol. enoyl-[acyl-carrier-protein] reductase (NADPH) (n-C18:0) (EC 1.3.1.10), no gene assigned.
- NADH + H+ + trans-3-cis-11-vacceoyl-[acyl-carrier protein] => NAD + Octadecenoyl-ACP in the cytosol. enoyl-[acyl-carrier-protein] reductase (NADH) (n-C18:1) (EC 1.3.1.9), no gene assigned.
- H2O + Octadecenoyl-ACP => H+ + ACP + octadecenoate in the cytosol. fatty-acyl-ACP hydrolase (EC 3.1.2.14), no gene assigned.
- ATP + CoA + H+ + octadecenoate => PPi + AMP + Octadecenoyl-CoA in the cytosol. fatty-acid-CoA ligase (octadecenoate transport via vectoral Co-A coupling) (EC 6.2.1.3), no gene assigned.
- NADPH + H+ + trans-3-cis-11-vacceoyl-[acyl-carrier protein] => NADP + Octadecenoyl-ACP in the cytosol. enoyl-[acyl-carrier-protein] reductase (NADPH) (n-C18:1) (EC 1.3.1.10), no gene assigned.
- H2O + (2E)-Octadecenoyl-CoA => (S)-3-Hydroxyoctadecanoyl-CoA in the cytosol. 3-hydroxyacyl-CoA dehydratase (3-hydroxyoctadecanoyl-CoA) (EC 4.2.1.17), no gene assigned.
- NAD + (S)-3-Hydroxyoctadecanoyl-CoA <=> NADH + H+ + 3-Oxostearoyl-CoA in the cytosol. 3-hydroxyacyl-CoA dehydrogenase (3-oxooctadecanoyl-CoA) (EC 1.1.1.35), no gene assigned.
- ATP + CoA + H+ + Decanoate => PPi + AMP + Decanoyl-CoA in the cytosol. fatty-acid-CoA ligase (decanoate transport via vectoral Co-A coupling) (EC 6.2.1.3), no gene assigned.
- ATP + CoA + H+ + Hexanoate => PPi + AMP + Hexanoyl-CoA in the cytosol. fatty-acid-CoA ligase (hexanoate transport via vectoral Co-A coupling) (EC 6.2.1.3), no gene assigned.
- ATP + CoA + H+ + octanoate => PPi + AMP + Octanoyl-CoA in the cytosol. fatty-acid-CoA ligase (octanoate transport via vectoral Co-A coupling) (EC 6.2.1.3), no gene assigned.
- H2O + 1-dodecanoyl-sn-glycerol 3-phosphate => H+ + Glycerol-3-phosphate + ddca in the cytosol. Lysophospholipase L1 (2-acylglycerophosphotidate, n-C12:0) (periplasm) (EC 3.1.1.5), no gene assigned.
- ATP + CoA + H+ + ddca => PPi + AMP + Lauroyl-CoA in the cytosol. fatty-acid-CoA ligase (dodecanoate transport via vectoral Co-A coupling) (EC 6.2.1.3), no gene assigned.
- H2O + 1-tetradecanoyl-sn-glycerol 3-phosphate => H+ + Glycerol-3-phosphate + Myristic acid in the cytosol. Lysophospholipase L1 (2-acylglycerophosphotidate, n-C14:0) (periplasm) (EC 3.1.1.5), no gene assigned.
- H2O + 1-tetradec-7-enoyl-sn-glycerol 3-phosphate => H+ + Glycerol-3-phosphate + tetradecenoate in the cytosol. Lysophospholipase L1 (2-acylglycerophosphotidate, n-C14:1) (periplasm) (EC 3.1.1.5), no gene assigned.
- H2O + 1-hexadecanoyl-sn-glycerol 3-phosphate => H+ + Glycerol-3-phosphate + Palmitate in the cytosol. Lysophospholipase L1 (2-acylglycerophosphotidate, n-C16:0) (periplasm) (EC 3.1.1.5), no gene assigned.
- H2O + 1-hexadec-9-enoyl-sn-glycerol 3-phosphate => H+ + Glycerol-3-phosphate + hexadecenoate in the cytosol. Lysophospholipase L1 (2-acylglycerophosphotidate, n-C16:1) (periplasm) (EC 3.1.1.5), no gene assigned.
- H2O + 1-octadecanoyl-sn-glycerol 3-phosphate => H+ + Glycerol-3-phosphate + ocdca in the cytosol. Lysophospholipase L1 (2-acylglycerophosphotidate, n-C18:0) (periplasm) (EC 3.1.1.5), no gene assigned.
- ATP + CoA + H+ + ocdca => PPi + AMP + strcoa in the cytosol. fatty-acid-CoA ligase (octadecanoate transport via vectoral Co-A coupling) (EC 6.2.1.3), no gene assigned.
- strcoa + 1-octadecanoyl-sn-glycerol 3-phosphate => CoA + 1,2-dioctadecanoyl-sn-glycerol 3-phosphate in the cytosol. stearoyl-1-acylglycerol-3-phosphate O-acyltransferase (EC 2.3.1.51), no gene assigned.
- H2O + 1-octadec-11-enoyl-sn-glycerol 3-phosphate => H+ + Glycerol-3-phosphate + octadecenoate in the cytosol. Lysophospholipase L1 (2-acylglycerophosphotidate, n-C18:1) (periplasm) (EC 3.1.1.5), no gene assigned.
- H2O + 1-Acyl-sn-glycero-3-phosphoethanolamine dodecanoyl => H+ + Glycerophosphoethanolamine + ddca in the cytosol. Lysophospholipase L1 (2-acylglycerophosphoethanolamine, n-C12:0) (periplasm) (EC 3.1.1.5), no gene assigned.
- H2O + 1-Acyl-sn-glycero-3-phosphoethanolamine tetradecanoyl => H+ + Glycerophosphoethanolamine + Myristic acid in the cytosol. Lysophospholipase L1 (2-acylglycerophosphoethanolamine, n-C14:0) (periplasm) (EC 3.1.1.5), no gene assigned.
- H2O + 1-Acyl-sn-glycero-3-phosphoethanolamine tetradec-7-enoyl => H+ + Glycerophosphoethanolamine + tetradecenoate in the cytosol. Lysophospholipase L1 (2-acylglycerophosphoethanolamine, n-C14:1) (periplasm) (EC 3.1.1.5), no gene assigned.
- H2O + 1-Acyl-sn-glycero-3-phosphoethanolamine hexadecanoyl => H+ + Palmitate + Glycerophosphoethanolamine in the cytosol. Lysophospholipase L1 (2-acylglycerophosphoethanolamine, n-C16:0) (periplasm) (EC 3.1.1.5), no gene assigned.
- H2O + 1-Acyl-sn-glycero-3-phosphoethanolamine hexadec-9-enoyl => H+ + Glycerophosphoethanolamine + hexadecenoate in the cytosol. Lysophospholipase L1 (2-acylglycerophosphoethanolamine, n-C16:1) (periplasm) (EC 3.1.1.5), no gene assigned.
- H2O + H+ + L-2-Lysophosphatidylethanolamine => Glycerophosphoethanolamine + ocdca in the cytosol. Lysophospholipase L1 (2-acylglycerophosphoethanolamine, n-C18:0) (periplasm) (EC 3.1.1.5), no gene assigned.
- H2O + L-2-Lysophosphatidylethanolamine => H+ + Glycerophosphoethanolamine + octadecenoate in the cytosol. Lysophospholipase L1 (2-acylglycerophosphoethanolamine, n-C18:1) (periplasm) (EC 3.1.1.5), no gene assigned.
- H2O + 1-Acyl-sn-glycero-3-phosphoglycerol dodecanoyl => H+ + ddca + Glycerophosphoglycerol in the cytosol. Lysophospholipase L1 (2-acylglycerophosphoglycerol, n-C12:0) (periplasm) (EC 3.1.1.5), no gene assigned.
- H2O + 1-Acyl-sn-glycero-3-phosphoglycerol tetradecanoyl => H+ + Glycerophosphoglycerol + Myristic acid in the cytosol. Lysophospholipase L1 (2-acylglycerophosphoglycerol, n-C14:0) (periplasm) (EC 3.1.1.5), no gene assigned.
- H2O + 1-Acyl-sn-glycero-3-phosphoglycerol tetradec-7-enoyl => H+ + Glycerophosphoglycerol + tetradecenoate in the cytosol. Lysophospholipase L1 (2-acylglycerophosphoglycerol, n-C14:1) (periplasm) (EC 3.1.1.5), no gene assigned.
- H2O + 1-Acyl-sn-glycero-3-phosphoglycerol hexadecanoyl => H+ + Palmitate + Glycerophosphoglycerol in the cytosol. Lysophospholipase L1 (2-acylglycerophosphoglycerol, n-C16:0) (periplasm) (EC 3.1.1.5), no gene assigned.
- H2O + 1-Acyl-sn-glycero-3-phosphoglycerol hexadec-9-enoyl => H+ + Glycerophosphoglycerol + hexadecenoate in the cytosol. Lysophospholipase L1 (2-acylglycerophosphoglycerol, n-C16:1) (periplasm) (EC 3.1.1.5), no gene assigned.
- H2O + 1-Acyl-sn-glycero-3-phosphoglycerol octadecanoyl => H+ + ocdca + Glycerophosphoglycerol in the cytosol. Lysophospholipase L1 (2-acylglycerophosphoglycerol, n-C18:0) (periplasm) (EC 3.1.1.5), no gene assigned.
- H2O + 1-Acyl-sn-glycero-3-phosphoglycerol octadec-11-enoyl => H+ + Glycerophosphoglycerol + octadecenoate in the cytosol. Lysophospholipase L1 (2-acylglycerophosphoglycerol, n-C18:1) (periplasm) (EC 3.1.1.5), no gene assigned.
- H2O + 2-dodecanoyl-sn-glycerol 3-phosphate => H+ + Glycerol-3-phosphate + ddca in the cytosol. Lysophospholipase L2 (2-acylglycerophosphotidate, n-C12:0) (EC 3.1.1.5), no gene assigned.
- H2O + 2-tetradecanoyl-sn-glycerol 3-phosphate => H+ + Glycerol-3-phosphate + Myristic acid in the cytosol. Lysophospholipase L2 (2-acylglycerophosphotidate, n-C14:0) (EC 3.1.1.5), no gene assigned.
- H2O + 2-tetradec-7-enoyl-sn-glycerol 3-phosphate => H+ + Glycerol-3-phosphate + tetradecenoate in the cytosol. Lysophospholipase L2 (2-acylglycerophosphotidate, n-C14:1) (EC 3.1.1.5), no gene assigned.
- H2O + 2-hexadecanoyl-sn-glycerol 3-phosphate => H+ + Glycerol-3-phosphate + Palmitate in the cytosol. Lysophospholipase L2 (2-acylglycerophosphotidate, n-C16:0) (EC 3.1.1.5), no gene assigned.
- H2O + 2-hexadec-9-enoyl-sn-glycerol 3-phosphate => H+ + Glycerol-3-phosphate + hexadecenoate in the cytosol. Lysophospholipase L2 (2-acylglycerophosphotidate, n-C16:1) (EC 3.1.1.5), no gene assigned.
- H2O + 2-octadecanoyl-sn-glycerol 3-phosphate => H+ + Glycerol-3-phosphate + ocdca in the cytosol. Lysophospholipase L2 (2-acylglycerophosphotidate, n-C18:0) (EC 3.1.1.5), no gene assigned.
- H2O + 2-octadec-11-enoyl-sn-glycerol 3-phosphate => H+ + Glycerol-3-phosphate + octadecenoate in the cytosol. Lysophospholipase L2 (2-acylglycerophosphotidate, n-C18:1) (EC 3.1.1.5), no gene assigned.
- H2O + 2-Acyl-sn-glycero-3-phosphoethanolamine dodecanoyl => H+ + Glycerophosphoethanolamine + ddca in the cytosol. Lysophospholipase L2 (2-acylglycerophosphoethanolamine, n-C12:0) (EC 3.1.1.5), no gene assigned.
- H2O + 2-Acyl-sn-glycero-3-phosphoethanolamine tetradecanoyl => H+ + Glycerophosphoethanolamine + Myristic acid in the cytosol. Lysophospholipase L2 (2-acylglycerophosphoethanolamine, n-C14:0) (EC 3.1.1.5), no gene assigned.
- H2O + 2-Acyl-sn-glycero-3-phosphoethanolamine tetradec-7-enoyl => H+ + Glycerophosphoethanolamine + tetradecenoate in the cytosol. Lysophospholipase L2 (2-acylglycerophosphoethanolamine, n-C14:1) (EC 3.1.1.5), no gene assigned.
- H2O + 2-Acyl-sn-glycero-3-phosphoethanolamine (n-C16:0) => H+ + Palmitate + Glycerophosphoethanolamine in the cytosol. Lysophospholipase L2 (2-acylglycerophosphoethanolamine, n-C16:0) (EC 3.1.1.5), no gene assigned.
- H2O + 2-Acyl-sn-glycero-3-phosphoethanolamine hexadec-9-enoyl => H+ + Glycerophosphoethanolamine + hexadecenoate in the cytosol. Lysophospholipase L2 (2-acylglycerophosphoethanolamine, n-C16:1) (EC 3.1.1.5), no gene assigned.
- H2O + 2-Acyl-sn-glycero-3-phosphoethanolamine (n-C18:0) => H+ + Glycerophosphoethanolamine + ocdca in the cytosol. Lysophospholipase L2 (2-acylglycerophosphoethanolamine, n-C18:0) (EC 3.1.1.5), no gene assigned.
- H2O + 2-Acyl-sn-glycero-3-phosphoethanolamine octadec-11-enoyl => H+ + Glycerophosphoethanolamine + octadecenoate in the cytosol. Lysophospholipase L2 (2-acylglycerophosphoethanolamine, n-C18:1) (EC 3.1.1.5), no gene assigned.
- H2O + 2-Acyl-sn-glycero-3-phosphoglycerol dodecanoyl => H+ + ddca + Glycerophosphoglycerol in the cytosol. Lysophospholipase L2 (2-acylglycerophosphoglycerol, n-C12:0) (EC 3.1.1.5), no gene assigned.
- H2O + 2-Acyl-sn-glycero-3-phosphoglycerol tetradecanoyl => H+ + Glycerophosphoglycerol + Myristic acid in the cytosol. Lysophospholipase L2 (2-acylglycerophosphoglycerol, n-C14:0) (EC 3.1.1.5), no gene assigned.
- H2O + 2-Acyl-sn-glycero-3-phosphoglycerol tetradec-7-enoyl => H+ + Glycerophosphoglycerol + tetradecenoate in the cytosol. Lysophospholipase L2 (2-acylglycerophosphoglycerol, n-C14:1) (EC 3.1.1.5), no gene assigned.
- H2O + 2-Acyl-sn-glycero-3-phosphoglycerol hexadecanoyl => H+ + Palmitate + Glycerophosphoglycerol in the cytosol. Lysophospholipase L2 (2-acylglycerophosphoglycerol, n-C16:0) (EC 3.1.1.5), no gene assigned.
- H2O + 2-Acyl-sn-glycero-3-phosphoglycerol hexadec-9-enoyl => H+ + Glycerophosphoglycerol + hexadecenoate in the cytosol. Lysophospholipase L2 (2-acylglycerophosphoglycerol, n-C16:1) (EC 3.1.1.5), no gene assigned.
- H2O + 2-Acyl-sn-glycero-3-phosphoglycerol octadecanoyl => H+ + ocdca + Glycerophosphoglycerol in the cytosol. Lysophospholipase L2 (2-acylglycerophosphoglycerol, n-C18:0) (EC 3.1.1.5), no gene assigned.
- H2O + 2-Acyl-sn-glycero-3-phosphoglycerol octadec-11-enoyl => H+ + Glycerophosphoglycerol + octadecenoate in the cytosol. Lysophospholipase L2 (2-acylglycerophosphoglycerol, n-C18:1) (EC 3.1.1.5), no gene assigned.
- ATP + L-Lysine + H+ + tRNA(Lys) => PPi + AMP + L-Lysine-tRNA (Lys) in the cytosol. Lysyl-tRNA synthetase (EC 6.1.1.6), no gene assigned.
- H2O + two disacharide linked murein units, pentapeptide crosslinked tetrapeptide (A2pm->D-ala) (middle of chain) <=> Ala-Ala + two disacharide linked murein units, tripeptide crosslinked tetrapeptide (A2pm->D-ala) (middle of chain) in the cytosol. murein L,D-carboxypeptidase (murein5px4p) (periplasm) (EC 3.4.17.13), no gene assigned.
- H2O + two linked disacharide pentapeptide murein units (uncrosslinked, middle of chain) <=> Ala-Ala + two linked disacharide pentapeptide and tripeptide murein units (uncrosslinked, middle of chain) in the cytosol. murein L,D-carboxypeptidase (murein5p5p) (periplasm) (EC 3.4.17.13), no gene assigned.
- H2O + dIMP => Phosphate + H+ + Deoxyinosine in the cytosol. 5'-nucleotidase (dIMP) (EC 3.1.3.5), no gene assigned.
- H2O + GTP => H+ + Guanosine + Triphosphate in the cytosol. Nucleoside triphosphate tripolyhydrolase (EC 3.1.5.1), no gene assigned.
- 1.5 O2 + ProtoporphyrinogenIX => 3 H2O + Protoporphyrin in the cytosol. protoporphyrinogen oxidase (aerobic) (EC 1.3.3.4), no gene assigned.
- Fe2+ + Protoporphyrin <=> Heme + 2 H+ in the cytosol. ferrochelatase, no gene assigned.
- 3 Fumarate + ProtoporphyrinogenIX => 3 Succinate + Protoporphyrin in the cytosol. protoporphyrinogen oxidase (anaerobic) (EC 1.3.3.4), no gene assigned.
- H2O + UDP-N-acetylglucosamine => UMP + N-Acetyl-D-glucosamine1-phosphate in the cytosol. UDP-N-acetyl-D-glucosamine pyrophosphohydrolase (periplasm) (EC 3.6.1.45), no gene assigned.
- H2O + N-Acetyl-D-glucosamine1-phosphate => Phosphate + H+ + N-Acetyl-D-glucosamine in the cytosol. N-acetyl-D-glucosamine 1-phosphatase (periplasm) (EC 3.1.3.10), no gene assigned.
- ATP + N-Acetyl-D-glucosamine <=> ADP + N-Acetyl-D-glucosamine1-phosphate in the cytosol. ATP:N-acetyl-D-glucosamine 1-phosphotransferase (EC 2.7.1.162), no gene assigned.
- H2O + UDP-galactose => UMP + D-Galactose 1-phosphate in the cytosol. UDPgalactose pyrophosphohydrolase (EC 3.6.1.45), no gene assigned.
- H2O + D-Galactose 1-phosphate => Phosphate + H+ + Galactose in the cytosol. D-galactose 1-phosphatase (EC 3.1.3.10), no gene assigned.
- H2O + UDPglucuronate => UMP + D-Glucuronate 1-phosphate in the cytosol. UDP-D-glucuronate pyrophosphohydrolase (periplasm) (EC 3.6.1.45), no gene assigned.
- Amylose <=> Glycogen in the cytosol. 1,4-alpha-glucan branching enzyme (EC 2.4.1.18), no gene assigned.
- Phosphate + H+ + Glycogen <=> Glucose-1-phosphate + glycogen(n-1) in the cytosol. cpd00155 phosphorylase (EC 2.4.1.1), no gene assigned.
- Phosphate + H+ + branching glycogen <=> Glucose-1-phosphate + glycogen(n-1)branch in the cytosol. glycogen phosphorylase (EC 2.4.1.1), no gene assigned.
- ADPglucose + glycogen(n-1) <=> ADP + Glycogen in the cytosol. glycogen synthase (ADPGlc) (EC 2.4.1.21), no gene assigned.
- Glycogen <=> branching glycogen in the cytosol. 1,4-alpha-glucan branching enzyme (glycogen -> bglycogen) (EC 2.4.1.18), no gene assigned.
- UDP-glucose + glycogen(n-1) <=> UDP + Glycogen in the cytosol. glycogen synthase (UDPGlc) (EC 2.4.1.11), no gene assigned.
- NADH + L-Glutamyl 5-phosphate <=> NAD + Phosphate + L-Glutamate5-semialdehyde in the cytosol. glutamate-5-semialdehyde dehydrogenase (EC 1.2.1.41), no gene assigned.
- ATP + CoA + H+ + hexacosanoate => PPi + AMP + Hexacosanoyl-CoA in the cytosol. fatty-acid--CoA ligase (n-C26:0), peroxisomal (EC 6.2.1.3), no gene assigned.
- ATP + CoA + H+ + tetracosanoate => PPi + AMP + Lignoceroyl-CoA in the cytosol. fatty-acid--CoA ligase (n-C24:0), peroxisomal (EC 6.2.1.3), no gene assigned.
- H2O + Octadecynoyl-ACP => H+ + ACP + octadecynoate in the cytosol. fatty-acyl-ACP hydrolase (EC 3.1.2.14), no gene assigned.
- ATP + CoA + H+ + octadecynoate => PPi + AMP + Octadecynoyl-CoA in the cytosol. fatty-acid--CoA ligase (octadecynoate) (EC 6.2.1.3), no gene assigned.
- NADH + H+ + 3-Oxohexacosyl-CoA => NAD + (S)-3-Hydroxyhexacosyl-CoA in the cytosol. 3-hydroxyacyl-CoA dehydrogenase (3-oxohexacosyl-CoA), peroxisomal (EC 1.1.1.35), no gene assigned.
- H2O + trans-Hexacos-2-enoyl-CoA <=> (S)-3-Hydroxyhexacosyl-CoA in the cytosol. 3-hydroxyacyl-CoA dehydratase (3-hydroxyhexacosyl-CoA), peroxisomal (EC 4.2.1.17), no gene assigned.
- 2 H2O + TPP => 2 Phosphate + 2 H+ + Thiamin in the cytosol. thiamin diphosphatase, extracellular (EC 3.1.3.2), no gene assigned.
- AIR => Phosphate + Glycolaldehyde + Toxopyrimidine in the cytosol. 4-amino-5-hydroxymethyl-2-methylpyrimidine synthetase, no gene assigned.
- S-Adenosyl-L-methionine + Cytosine => S-Adenosyl-homocysteine + H+ + 5-Methylcytosine in the cytosol. cytosine 5-methyltransferase (EC 2.1.1.37), no gene assigned.
- 2,3-Dihydroxy-3-methylvalerate => H2O + (R)-2-Oxo-3-methylpentanoate in the cytosol. dihydroxy-acid dehydratase (2,3-dihydroxy-3-methylpentanoate) (EC 4.2.1.9), no gene assigned.
- Starch <=> Dextrin in the cytosol. alpha-amylase (EC 3.2.1.1), no gene assigned.
- H2O + Phytate => Phosphate + H+ + Inositol 1,3,4,5,6-pentakisphosphate in the cytosol. 3-phytase (EC 3.1.3.8), no gene assigned.
- H2O + 1,4-beta-D-Xylan <=> Xylose in the cytosol. xylan 1,4-beta-xylosidase (EC 3.2.1.37), no gene assigned.
- ATP + CoA + Fatty acid (Iso-C16:1) => PPi + AMP + Iso-C16:1 CoA in the cytosol. fatty-acid--CoA ligase (Iso-C16:1) (EC 6.2.1.3), no gene assigned.
- ATP + CoA + Fatty acid (Anteiso-C17:1) => PPi + AMP + Anteiso-C17:1 CoA in the cytosol. fatty-acid--CoA ligase (anteiso-C17:1) (EC 6.2.1.3), no gene assigned.
- ATP + CoA + Fatty acid (Iso-C17:1) => PPi + AMP + Iso-C17:1 CoA in the cytosol. fatty-acid--CoA ligase (Iso-C17:1) (EC 6.2.1.3), no gene assigned.
- H2O + CMP + H+ => NH3 + UMP in the cytosol. dCMP deaminase (CMP) (EC 3.5.4.12), no gene assigned.
- NAD + GTP => NADP + GDP in the cytosol. NAD kinase (GTP) (EC 2.7.1.23), no gene assigned.
- NAD + dGTP => NADP + dGDP in the cytosol. NAD kinase (dGTP) (EC 2.7.1.23), no gene assigned.
- NAD + TTP => NADP + dTDP in the cytosol. NAD kinase (dTTP) (EC 2.7.1.23), no gene assigned.
- H2O + ATP + Cbl <=> Phosphate + PPi + Calomide in the cytosol. cob(I)alamin adenosyltransferase (EC 2.5.1.17), no gene assigned.
- H2O + Phosphatidylglycerophosphate => Phosphate + H+ + Phospatidylglycerol (Ecoli) in the cytosol. Phosphatidylglycerol phosphate phosphatase (Ecoli) (EC 3.1.3.27), no gene assigned.
- 45 CDPglycerol + N-Acetyl-beta-D-mannosaminyl-1,4-N-acetyl-D- glucosaminyldiphosphoundecaprenol => 45 CMP + Prenol-45n teichoic acid in the cytosol. CDP-glycerol:poly(glycerophosphate) glycerophosphotransferase (EC 2.7.8.12), no gene assigned.
- Palmitoyl-CoA + 1-hexadecanoyl-sn-glycerol 3-phosphate => CoA + 1,2-dihexadecanoyl-sn-glycerol 3-phosphate in the cytosol. palmitoyl-1-acylglycerol-3-phosphate O-acyltransferase (EC 2.3.1.51), no gene assigned.
- Myristoyl-CoA + 1-tetradecanoyl-sn-glycerol 3-phosphate => CoA + 1,2-ditetradecanoyl-sn-glycerol 3-phosphate in the cytosol. myristoyl-1-acylglycerol-3-phosphate O-acyltransferase (EC 2.3.1.51), no gene assigned.
- CO2 + Diisoheptadecanoylphosphatidylethanolamine => 2 H+ + Diisoheptadecanoylphosphatidylserine in the cytosol. isoheptadecanoyl-phosphatidylserine decarboxylase (EC 4.1.1.65), no gene assigned.
- CO2 + Dianteisoheptadecanoylphosphatidylethanolamine => 2 H+ + Dianteisoheptadecanoylphosphatidylserine in the cytosol. anteisoheptadecanoyl-phosphatidylserine decarboxylase (EC 4.1.1.65), no gene assigned.
- CO2 + Diisotetradecanoylphosphatidylethanolamine => 2 H+ + Diisotetradecanoylphosphatidylserine in the cytosol. isotetradecanoyl-phosphatidylserine decarboxylase (EC 4.1.1.65), no gene assigned.
- CO2 + Diisopentadecanoylphosphatidylethanolamine => 2 H+ + Diisopentadecanoylphosphatidylserine in the cytosol. isopentadecanoyl-phosphatidylserine decarboxylase (EC 4.1.1.65), no gene assigned.
- CO2 + Dianteisopentadecanoylphosphatidylethanolamine => 2 H+ + Dianteisopentadecanoylphosphatidylserine in the cytosol. anteisopentadecanoyl-phosphatidylserine decarboxylase (EC 4.1.1.65), no gene assigned.
- CO2 + Diisohexadecanoylphosphatidylethanolamine => 2 H+ + Diisohexadecanoylphosphatidylserine in the cytosol. isohexadecanoyl-phosphatidylserine decarboxylase (EC 4.1.1.65), no gene assigned.
- ATP + 1,2-Diisoheptadecanoyl-sn-glycerol => ADP + 1,2-diisoheptadecanoyl-sn-glycerol 3-phosphate in the cytosol. isoheptadecanoyl-Diacylglycerol kinase (EC 2.7.1.107), no gene assigned.
- ATP + 1,2-Dianteisoheptadecanoyl-sn-glycerol => ADP + 1,2-dianteisoheptadecanoyl-sn-glycerol 3-phosphate in the cytosol. anteisoheptadecanoyl-Diacylglycerol kinase (EC 2.7.1.107), no gene assigned.
- ATP + 1,2-Diisotetradecanoyl-sn-glycerol => ADP + 1,2-diisotetradecanoyl-sn-glycerol 3-phosphate in the cytosol. isotetradecanoyl-Diacylglycerol kinase (EC 2.7.1.107), no gene assigned.
- ATP + 1,2-Diisopentadecanoyl-sn-glycerol => ADP + 1,2-diisopentadecanoyl-sn-glycerol 3-phosphate in the cytosol. isopentadecanoyl-Diacylglycerol kinase (EC 2.7.1.107), no gene assigned.
- ATP + 1,2-Dianteisopentadecanoyl-sn-glycerol => ADP + 1,2-dianteisopentadecanoyl-sn-glycerol 3-phosphate in the cytosol. anteisopentadecanoyl-Diacylglycerol kinase (EC 2.7.1.107), no gene assigned.
- ATP + 1,2-Diisohexadecanoyl-sn-glycerol => ADP + 1,2-diisohexadecanoyl-sn-glycerol 3-phosphate in the cytosol. isohexadecanoyl-Diacylglycerol kinase (EC 2.7.1.107), no gene assigned.
- 24 CDPglycerol + Diglucosyl-1,2 dipalmitoylglycerol => 24 CMP + Palmitoyllipoteichoic acid (n=24), linked, unsubstituted in the cytosol. palmitoyl-lipoteichoic acid synthesis (n=24), linked, unsubstituted (EC 2.7.8.12), no gene assigned.
- 24 CDPglycerol + Diglucosyl-1,2 dimyristoylglycerol => 24 CMP + Myristoyllipoteichoic acid (n=24), linked, unsubstituted in the cytosol. myristoyl-lipoteichoic acid synthesis (n=24), linked, unsubstituted (EC 2.7.8.12), no gene assigned.
- 24 CDPglycerol + Diglucosyl-1,2 distearoylglycerol => 24 CMP + Stearoyllipoteichoic acid (n=24), linked, unsubstituted in the cytosol. stearoyl-lipoteichoic acid synthesis (n=24), linked, unsubstituted (EC 2.7.8.12), no gene assigned.
- 24 CDPglycerol + Diglucosyl-1,2 diisoheptadecanoylglycerol => 24 CMP + Isoheptadecanoyllipoteichoic acid (n=24), linked, unsubstituted in the cytosol. isoheptadecanoyl-lipoteichoic acid synthesis (n=24), linked, unsubstituted (EC 2.7.8.12), no gene assigned.
- 24 CDPglycerol + Diglucosyl-1,2 dianteisoheptadecanoylglycerol => 24 CMP + Anteisoheptadecanoyllipoteichoic acid (n=24), linked, unsubstituted in the cytosol. anteisoheptadecanoyl-lipoteichoic acid synthesis (n=24), linked, unsubstituted (EC 2.7.8.12), no gene assigned.
- 24 CDPglycerol + Diglucosyl-1,2 diisotetradecanoylglycerol => 24 CMP + Isotetradecanoyllipoteichoic acid (n=24), linked, unsubstituted in the cytosol. isotetradecanoyl-lipoteichoic acid synthesis (n=24), linked, unsubstituted (EC 2.7.8.12), no gene assigned.
- 24 CDPglycerol + Diglucosyl-1,2 diisopentadecanoylglycerol => 24 CMP + Isopentadecanoyllipoteichoic acid (n=24), linked, unsubstituted in the cytosol. isopentadecanoyl-lipoteichoic acid synthesis (n=24), linked, unsubstituted (EC 2.7.8.12), no gene assigned.
- 24 CDPglycerol + Diglucosyl-1,2 dianteisopentadecanoylglycerol => 24 CMP + Anteisopentadecanoyllipoteichoic acid (n=24), linked, unsubstituted in the cytosol. anteisopentadecanoyl-lipoteichoic acid synthesis (n=24), linked, unsubstituted (EC 2.7.8.12), no gene assigned.
- 24 CDPglycerol + Diglucosyl-1,2 diisohexadecanoylglycerol => 24 CMP + Isohexadecanoyllipoteichoic acid (n=24), linked, unsubstituted in the cytosol. isohexadecanoyl-lipoteichoic acid synthesis (n=24), linked, unsubstituted (EC 2.7.8.12), no gene assigned.
- ATP + CoA + H+ + fa1 => PPi + AMP + Iso-C14:0 CoA in the cytosol. fatty-acid--CoA ligase (Iso-C14:0) (EC 6.2.1.3), no gene assigned.
- ATP + CoA + H+ + fa4 => PPi + AMP + Anteiso-C15:0 CoA in the cytosol. fatty-acid--CoA ligase (anteiso-C15:0) (EC 6.2.1.3), no gene assigned.
- ATP + CoA + H+ + fa3 => PPi + AMP + Iso-C15:0 CoA in the cytosol. fatty-acid--CoA ligase (Iso-C15:0) (EC 6.2.1.3), no gene assigned.
- ATP + CoA + H+ + fa6 => PPi + AMP + Iso-C16:0 CoA in the cytosol. fatty-acid--CoA ligase (Iso-C16:0) (EC 6.2.1.3), no gene assigned.
- ATP + CoA + H+ + fa12 => PPi + AMP + Anteiso-C17:0 CoA in the cytosol. fatty-acid--CoA ligase (anteiso-C17:0) (EC 6.2.1.3), no gene assigned.
- ATP + CoA + H+ + fa11 => PPi + AMP + Iso-C17:0 CoA in the cytosol. fatty-acid--CoA ligase (Iso-C17:0) (EC 6.2.1.3), no gene assigned.
- S-Adenosyl-L-methionine + tRNA guanine => S-Adenosyl-homocysteine + H+ + tRNA containing N1-methylguanine in the cytosol. S-Adenosyl-L-methionine:tRNA (guanine-N1-)-methyltransferase (EC 2.1.1.31), no gene assigned.
- S-Adenosyl-L-methionine + tRNA guanine => S-Adenosyl-homocysteine + tRNA containing N7-methylguanine in the cytosol. S-Adenosyl-L-methionine:tRNA (guanine-N7-)-methyltransferase (EC 2.1.1.33), no gene assigned.
- S-Adenosyl-L-methionine + tRNA guanine => S-Adenosyl-homocysteine + H+ + tRNA containing 2'-O-methylguanosine in the cytosol. S-Adenosyl-L-methionine:tRNA (guanosine-2'-O-)-methyltransferase (EC 2.1.1.34), no gene assigned.
- NAD + 4-(Phosphonooxy)-threonine <=> NADH + CO2 + 3-Amino-2-oxopropyl phosphate in the cytosol. 4-(phosphonooxy)threonine:NAD oxidoreductase (EC 1.1.1.262), no gene assigned.
- PPi + AICAR <=> PRPP + C04051 in the cytosol. adenine phosphoribosyltransferase (EC 2.4.2.7), no gene assigned.
- H2O + Crotonyl-CoA <=> 3-Hydroxybutyryl-CoA in the cytosol. 3-Hydroxybutyryl-CoA-hydratase, no gene assigned.
- NAD + 3-Hydroxybutyryl-CoA <=> NADH + H+ + Acetoacetyl-CoA in the cytosol. 3-Hydroxybutyryl-CoA-reductase, no gene assigned.
- 4-Aminobutanal + 1,3-Propanediamine + FADH2 => H2O + FAD + Spermidine in the cytosol. Spermidine dehydrogenase, no gene assigned.
- 2 Undecaprenyl-diphospho-N-acetylmuramoyl--N-acetylglucosamine-L-ala-D-glu-meso-2-6-diaminopimeloyl-D-ala-D-ala => 2 H+ + 2 Bactoprenyl diphosphate + two linked disacharide pentapeptide murein units (uncrosslinked, middle of chain) in the cytosol. Peptidoglycan subunit synthesis, no gene assigned.
- ATP + N-Acetyl-D-hexosamine <=> ADP + N-Acetyl-alpha-D-hexosamine 1-phosphate in the cytosol. ATP:N-acetyl-D-hexosamine 1-phosphotransferase (EC 2.7.1.162), no gene assigned.
- ATP + tRNA uridine + C15812 <=> PPi + AMP + C15811 + tRNA containing s2U in the cytosol. [enzyme]-S-sulfanylcysteine:tRNA-uridine sulfurtransferase(ATP-hydrolysing) (EC 2.8.1.4), no gene assigned.